Target: DLGAP3
Organism: Homo sapiens
Evidence: text mining, prediction, high-throughput screens or automatic expansion of pathway diagrams; not curated as such by hand
Identifier: O95886
Protein name: DLG-associated protein 3

Text-mined or predicted regulation:
- Transcription factors without a cited paper, each regulates transcription of DLGAP3: CTCF, EGR1, ETS1, HNF4A, SOX2, TFAP2C [PAZAR, DoRothEA confidence D]; REST, ZNF197, ZNF766 [ReMap, DoRothEA confidence D]